Organism: Hippolais icterina. Proteins placed by automatic annotation (unreviewed entries).

Member: long-chain-acyl-CoA dehydrogenase (EC 1.3.8.8). Genes: Acadl (HIPICT_R11058, A0A7L2MA76)
  hexanoyl-CoA + oxidized [electron-transfer flavoprotein] + H(+) = (2E)-hexenoyl-CoA + reduced [electron-transfer flavoprotein] [RHEA:43464]
  tetradecanoyl-CoA + oxidized [electron-transfer flavoprotein] + H(+) = (2E)-tetradecenoyl-CoA + reduced [electron-transfer flavoprotein] [RHEA:47316]
  oxidized [electron-transfer flavoprotein] + hexadecanoyl-CoA + H(+) = (2E)-hexadecenoyl-CoA + reduced [electron-transfer flavoprotein] [RHEA:43448]
  dodecanoyl-CoA + oxidized [electron-transfer flavoprotein] + H(+) = (2E)-dodecenoyl-CoA + reduced [electron-transfer flavoprotein] [RHEA:47296]
  decanoyl-CoA + oxidized [electron-transfer flavoprotein] + H(+) = (2E)-decenoyl-CoA + reduced [electron-transfer flavoprotein] [RHEA:48176]
  octanoyl-CoA + oxidized [electron-transfer flavoprotein] + H(+) = (2E)-octenoyl-CoA + reduced [electron-transfer flavoprotein] [RHEA:48180]
  eicosanoyl-CoA + oxidized [electron-transfer flavoprotein] + H(+) = (2E)-eicosenoyl-CoA + reduced [electron-transfer flavoprotein] [RHEA:47236]
  oxidized [electron-transfer flavoprotein] + (9Z)-octadecenoyl-CoA + H(+) = (2E,9Z)-octadecadienoyl-CoA + reduced [electron-transfer flavoprotein] [RHEA:47300]
  a long-chain 2,3-saturated fatty acyl-CoA + oxidized [electron-transfer flavoprotein] + H(+) = a long-chain (2E)-enoyl-CoA + reduced [electron-transfer flavoprotein] [RHEA:17721]
  octadecanoyl-CoA + oxidized [electron-transfer flavoprotein] + H(+) = (2E)-octadecenoyl-CoA + reduced [electron-transfer flavoprotein] [RHEA:47240]
  (5Z)-tetradecenoyl-CoA + oxidized [electron-transfer flavoprotein] + H(+) = (2E,5Z)-tetradecadienoyl-CoA + reduced [electron-transfer flavoprotein] [RHEA:47448]
  docosanoyl-CoA + oxidized [electron-transfer flavoprotein] + H(+) = (2E)-docosenoyl-CoA + reduced [electron-transfer flavoprotein] [RHEA:47228]
  tetracosanoyl-CoA + oxidized [electron-transfer flavoprotein] + H(+) = (2E)-tetracosenoyl-CoA + reduced [electron-transfer flavoprotein] [RHEA:47232]

Pathway: mitochondrial fatty acid beta-oxidation (lipid metabolism) in Hippolais icterina.
